Organism: Quercus lobata

Inferred computationally, by protein orthology, from the curated rice pathway; names of forms and residue numbers follow that pathway's proteins.

Steps, following the curated links (steps without a link are placed after those that make their inputs):

Reaction 1: NADPH + L-Lys + alpha-ketoglutarate-----> SACN + H2O + NADP+
Equation: 2OG [mitochondrial matrix] + L-Lys [mitochondrial matrix] + NADPH [mitochondrial matrix] => H2O + NADP+ [mitochondrial matrix] + SACN [mitochondrial matrix]
Enzyme or catalyst: LOC115969174 [mitochondrion], saccharopine dehydrogenase (NADP+, L-lysine-forming) activity (EC 1.5.1.8)
Where:
  2OG = 2-oxoglutarate(2-)
  L-Lys = L-lysinium(1+)
  SACN = L-saccharopinate(1-)

Reaction 2: Saccharopine ---> 2-aminoadipate-6-semialdehyde
Equation: H2O + SACN [plastid] + NAD+ [plastid stroma] => 2-aminoadipate-6-semialdehyde [plastid] + L-Glu [plastid stroma] + NADH [plastid stroma]
Enzyme or catalyst: QL01p018283 [plastid], saccharopine dehydrogenase (NAD+, L-glutamate-forming) activity (EC 1.5.1.9)
Where:
  2-aminoadipate-6-semialdehyde = allysine
  L-Glu = L-glutamate(1-)

Reaction 3: 2-aminoadipate-6-semialdehyde + NAD + H2O ---> alpha-aminoadipate + NADH
Equation: H2O + 2-aminoadipate-6-semialdehyde [mitochondrial matrix] + NAD+ [mitochondrial matrix] => alpha-aminoadipate [mitochondrial matrix] + NADH [mitochondrial matrix]
Enzyme or catalyst: QL11p001049 [mitochondrial matrix], L-aminoadipate-semialdehyde dehydrogenase [NAD(P)+] activity (EC 1.2.1.31)
Where:
  alpha-aminoadipate = 2-aminoadipic acid

Reaction 4: 2-ketoadipate + lipoamide ---> S-glutaryldihydroliopamide + CO2
Equation: 2-OA + LIPAM => S-glutaryldihydrolipoamide + CO2
Location: mitochondrial matrix
Enzyme or catalyst: Homologues of 2-oxoglutarate dehydrogenase E1 component, oxoglutarate dehydrogenase (succinyl-transferring) activity (EC 1.2.4.2)
Where:
  2-OA = 2-oxoadipate(2-)
  LIPAM = lipoamide
  S-glutaryldihydrolipoamide = S(8)-glutaryldihydrolipoamide
  Homologues of 2-oxoglutarate dehydrogenase E1 component = any of LOC115955350, QL07p018008
Followed by: step 5

Reaction 5: S-glutaryldihydrolipoamide + succinyl-CoA ----> Glutaryl-CoA + S-succinyldihydrolipoamide
Equation: S-glutaryldihydrolipoamide + SUCC-CoA => S-succinyldihydrolipoamide + GL-CoA
Location: mitochondrial matrix
Enzyme or catalyst: QL08p009377, dihydrolipoyllysine-residue succinyltransferase activity (EC 2.3.1.61)
Where:
  SUCC-CoA = succinyl-CoA(5-)
  S-succinyldihydrolipoamide = S(8)-succinyldihydrolipoamide
  GL-CoA = glutaryl-CoA(5-)

Genes (6): LOC115955350, LOC115969174, QL01p018283, QL07p018008, QL08p009377, QL11p001049

Name of the pathway: Lysine degradation II
Plant Reactome R-QLO-1119365

Part of: Amino acid catabolism